Pentose phosphate pathway in Chelatococcus CO-6

Genome GCF_001271345.1 (Alphaproteobacteria); 6 of 8 orthologous groups present.

- Zwf, Glucose-6-phosphate dehydrogenase (COG0364; EC 1.1.1.49): AL346_RS18735 (WP_026015465.1, 493 aa)
  D-glucose 6-phosphate + NADP(+) = 6-phospho-D-glucono-1,5-lactone + NADPH + H(+)
- Pgl, 6-phosphogluconolactonase (COG0363; EC 3.1.1.31): AL346_RS10310 (WP_019402255.1, 250 aa)
  6-phospho-D-glucono-1,5-lactone + H2O = 6-phospho-D-gluconate + H(+)
- Rpe, Ribulose-5-phosphate 3-epimerase (COG0036; EC 5.1.3.1): AL346_RS01105 (WP_055457342.1, 227 aa)
  D-ribulose 5-phosphate = D-xylulose 5-phosphate
- RpiA, Ribose 5-phosphate isomerase A (COG0120; EC 5.3.1.6): AL346_RS14385 (WP_019400735.1, 232 aa)
  aldehydo-D-ribose 5-phosphate = D-ribulose 5-phosphate
- TktA, Transketolase (COG0021; EC 2.2.1.1): AL346_RS03090 (WP_019404031.1, 662 aa)
  D-sedoheptulose 7-phosphate + D-glyceraldehyde 3-phosphate = aldehydo-D-ribose 5-phosphate + D-xylulose 5-phosphate
- TalB, Transaldolase (COG0176; EC 2.2.1.2): AL346_RS08060 (WP_019404833.1, 323 aa)
  D-sedoheptulose 7-phosphate + D-glyceraldehyde 3-phosphate = D-erythrose 4-phosphate + beta-D-fructose 6-phosphate
Not found in this genome: Gnd (COG0362), RpiB (COG0698)
